Protein processing in endoplasmic reticulum - Acidianus manzaensis
KEGG pathway aman04141
Organism: Acidianus manzaensis (Prokaryotes > Archaea > Thermoproteota > Acidianus)
Derived from the reference map by orthology, which does not show that the pathway is active here.
Class: Genetic Information Processing > Folding, sorting and degradation

Genes:
  B6F84_10465: peptide transporter [K07151; EC 2.4.99.18]
  B6F84_06975: AAA family ATPase [K13525]
  B6F84_08115: AAA family ATPase [K13525]
  B6F84_03015: heat-shock protein Hsp20 [K13993]
  B6F84_12055: heat-shock protein Hsp20 [K13993]
  B6F84_10475: translation initiation factor IF-2 subunit alpha [K03237]
